EMBL GEMs Acidipropionibacterium thoenii DSM 20276: Pyruvate metabolism
Organism: Acidipropionibacterium thoenii DSM 20276
12 reactions and 13 genes.
The model file names no subsystems; reactions are grouped by the subsystem or pathway that their identifiers have in BiGG, VMH, KEGG or MetaCyc, so a group may be only a fragment of its pathway.

reaction | equation | compartment | EC | gene rule | PMID
ACKr: Acetate kinase | Acetate + ATP ⇌ Acetyl phosphate + ADP | cytosol | 2.7.2.15 | WP_051232293.1 | -
PTAr: Phosphotransacetylase | Acetyl-CoA + Phosphate ⇌ Acetyl phosphate + CoA | cytosol | 2.3.1.8 | - | -
ACS: Acetyl-CoA synthetase | Acetate + ATP + CoA → Acetyl-CoA + AMP + Diphosphate | cytosol | 6.2.1.1 | WP_027587211.1 or WP_027587212.1 | -
SUCOAACTr: Succinyl-CoA:acetate CoA transferase | Acetate + Succinyl-CoA ⇌ Acetyl-CoA + Succinate | cytosol | 2.8.3.18 | WP_027586511.1 | -
ALR3: Aldose reductase (acetol) | Acetol + H+ + NADPH → (S)-Propane-1,2-diol + NADP+ | cytosol | - | - | -
LALDO: D-Lactaldehyde NAD+ oxidoreductase (glutathione-formylating) | Reduced glutathione + D-Lactaldehyde + NAD+ ⇌ H+ + (R)-S-Lactoylglutathione + NADH | cytosol | - | WP_027586804.1 or WP_027587687.1 | -
OAADC: Oxaloacetate decarboxylase | H+ + Oxaloacetate → CO2 + Pyruvate | cytosol | 4.1.1.3 | WP_027586555.1 | -
PFOR: Pyruvate flavodoxin oxidoreductase | CoA + H+ + Pyruvate + Flavodoxin (oxidized) - obsolete → Acetyl-CoA + CO2 + Flavodoxin (reduced) - obsolete | cytosol | 1.2.7.-, 1.2.7.1 | WP_027586770.1 and WP_027587482.1 | -
POR5: Pyruvate synthase | CoA + 2 Flavodoxin semi oxidized + Pyruvate → Acetyl-CoA + CO2 + 2 Flavodoxin reduced + H+ | cytosol | - | WP_027586968.1 | -
PYRDC: Pyruvate decarboxylase | H+ + Pyruvate → Acetaldehyde + CO2 | cytosol | 4.1.1.1 | WP_027586500.1 | -
ALCD2ir: Alcohol dehydrogenase  reverse rxn  acetaldehyde   ethanol | Acetaldehyde + H+ + NADH → Ethanol + NAD+ | cytosol | 1.1.1.71 | WP_027586981.1 | -
ALCD2x: Alcohol dehydrogenase (ethanol) | Ethanol + NAD+ ⇌ Acetaldehyde + H+ + NADH | cytosol | 1.1.1.71 | WP_027586804.1 or WP_027586981.1 or WP_027587406.1 | -

Genes: WP_051232293.1, WP_027587211.1, WP_027587212.1, WP_027586981.1, WP_027586804.1, WP_027587406.1, WP_027587687.1, WP_027586555.1, WP_027586770.1, WP_027587482.1, WP_027586968.1, WP_027586500.1, WP_027586511.1